AMP biosynthesis via de novo pathway in Gigaspora rosea

Class: Purine metabolism. Proteins placed by automatic annotation (unreviewed entries).

Sub-pathway: AMP from IMP
Step 1 of 2: adenylosuccinate synthase (EC 6.3.4.4). Genes: C2G38_2090797 (A0A397V1U5)
  IMP + L-aspartate + GTP = N(6)-(1,2-dicarboxyethyl)-AMP + GDP + phosphate + 2 H(+) [RHEA:15753]
Step 2 of 2: adenylosuccinate lyase (EC 4.3.2.2). Genes: C2G38_2208973 (A0A397UQL3)
  N(6)-(1,2-dicarboxyethyl)-AMP = fumarate + AMP [RHEA:16853]
  (2S)-2-[5-amino-1-(5-phospho-beta-D-ribosyl)imidazole-4-carboxamido]succinate = 5-amino-1-(5-phospho-beta-D-ribosyl)imidazole-4-carboxamide + fumarate [RHEA:23920]
